Pathway: Ubiquitin mediated proteolysis - Amphiprion ocellaris (clown anemonefish)
KEGG pathway aoce04120
Organism: Amphiprion ocellaris (clown anemonefish) (Eukaryotes > Animals > Fishes > other Teleostei)
Genes are placed on KEGG's reference pathway by orthology. The organism may not use every step.
Class: Genetic Information Processing > Folding, sorting and degradation

[Genes]
cdc34a (111564936): cell division cycle 34 homolog (S. cerevisiae) a [K02207; EC 2.3.2.23]
cdc34b (111580348): cell division cycle 34 homolog (S. cerevisiae) b [K02207; EC 2.3.2.23]
ube2r2 (111581193): ubiquitin-conjugating enzyme E2 R2 [K02207; EC 2.3.2.23]
111566873: ubiquitin-large subunit ribosomal protein L40e [K02927]
111573872: ubiquitin-large subunit ribosomal protein L40e [K02927]
rps27a (111585793): ubiquitin-40S ribosomal protein S27a [K02977]
skp1 (111583951): S-phase kinase-associated protein 1 [K03094]
traf6 (111571002): TNF receptor-associated factor 6 [K03175; EC 2.3.2.27]
uba1 (111573859): ubiquitin-like modifier-activating enzyme 1 [K03178; EC 6.2.1.45]
uba7 (111574947): ubiquitin-like modifier-activating enzyme 1 isoform X1 [K03178; EC 6.2.1.45]
111571338: cullin 1 [K03347]
anapc1 (111582589): anaphase-promoting complex subunit 1 isoform X1 [K03348]
anapc2 (111579318): anaphase-promoting complex subunit 2 [K03349]
cdc27 (111568172): cell division cycle protein 27 homolog [K03350]
anapc4 (111566329): anaphase-promoting complex subunit 4 [K03351]
anapc5 (111574321): anaphase-promoting complex subunit 5 [K03352]
cdc16 (111584058): cell division cycle protein 16 homolog [K03353]
anapc7 (111567167): anaphase-promoting complex subunit 7 [K03354]
cdc23 (111587185): cell division cycle protein 23 homolog [K03355]
anapc10 (111588614): anaphase-promoting complex subunit 10 [K03357]
anapc11 (111586869): anaphase-promoting complex subunit 11 [K03358]
cdc26 (111564346): anaphase-promoting complex subunit CDC26 [K03359]
fbxw11a (111577455): F-box/WD repeat-containing protein 11 isoform X1 [K03362]
cdc20 (111578807): cell division cycle protein 20 homolog [K03363]
cdc20b (111580759): cell division cycle protein 20 homolog B [K03363]
fzr1a (111572312): cell division cycle 20-like protein 1, cofactor of APC complex [K03364]
fzr1b (111587135): cell division cycle 20-like protein 1, cofactor of APC complex [K03364]
rbx1 (111570331): E3 ubiquitin-protein ligase RBX1 [K03868; EC 2.3.2.32]
111577295: cullin 3 [K03869]
cul3b (111579028): cullin 3 [K03869]
cul2 (111563535): cullin 2 [K03870]
vhl (111566652): von Hippel-Lindau disease tumor supressor [K03871]
eloca (111572402): elongin-C [K03872]
111568874: elongin-B [K03873]
elob (111587849): elongin-B [K03873]
skp2 (111574103): F-box and leucine-rich repeat protein 1 (S-phase kinase-associated protein 2) [K03875]
siah1 (111568756): E3 ubiquitin-protein ligase Siah1 isoform X1 [K04506; EC 2.3.2.27]
ube2l3b (111565141): ubiquitin-conjugating enzyme E2 L3 [K04552; EC 2.3.2.23]
ube2l3a (111583883): ubiquitin-conjugating enzyme E2 L3a [K04552; EC 2.3.2.23]
ube2j2 (111587880): ubiquitin-conjugating enzyme E2 J2 [K04554; EC 2.3.2.23]
ube2g2 (111580798): ubiquitin-conjugating enzyme E2 G2 isoform X2 [K04555; EC 2.3.2.23]
111587175: ubiquitin-conjugating enzyme E2 G2 [K04555; EC 2.3.2.23]
ube2ka (111572160): ubiquitin-conjugating enzyme E2Ka (UBC1 homolog, yeast) isoform X2 [K04649; EC 2.3.2.23]
ube2kb (111583538): ubiquitin-conjugating enzyme E2Kb (UBC1 homolog, yeast) [K04649; EC 2.3.2.23]
smurf2 (111567907): E3 ubiquitin-protein ligase SMURF2 [K04678; EC 2.3.2.26]
111576427: E3 ubiquitin-protein ligase SMURF2-like isoform X1 [K04678; EC 2.3.2.26]
smurf1 (111585322): E3 ubiquitin-protein ligase SMURF1 isoform X1 [K04678; EC 2.3.2.26]
111569157: suppressor of cytokine signaling 1-like [K04694]
socs1a (111583346): suppressor of cytokine signaling 1-like [K04694]
socs3a (111564669): suppressor of cytokine signaling 3 [K04696]
111582347: suppressor of cytokine signaling 3-like [K04696]
pias1a (111568826): E3 SUMO-protein ligase PIAS1-like [K04706; EC 2.3.2.-]
pias1b (111573187): E3 SUMO-protein ligase PIAS1-like [K04706; EC 2.3.2.-]
111586006: E3 ubiquitin-protein ligase CBL-like isoform X1 [K04707; EC 2.3.2.27]
cbl (111587912): E3 ubiquitin-protein ligase CBL [K04707; EC 2.3.2.27]
xiap (111583181): E3 ubiquitin-protein ligase XIAP [K04725; EC 2.3.2.27]
wwp2 (111572524): NEDD4-like E3 ubiquitin-protein ligase WWP2 isoform X1 [K05630; EC 2.3.2.26]
111574438: E3 ubiquitin-protein ligase Itchy-like [K05632; EC 2.3.2.26]
itcha (111576049): E3 ubiquitin-protein ligase Itchy homolog [K05632; EC 2.3.2.26]
wwp1 (111565192): NEDD4-like E3 ubiquitin-protein ligase WWP1 isoform X1 [K05633; EC 2.3.2.26]
mdm2 (111586407): E3 ubiquitin-protein ligase Mdm2-like isoform X1 [K06643; EC 2.3.2.27]
ube2c (111571422): ubiquitin-conjugating enzyme E2 C [K06688; EC 2.3.2.23]
ube2d2 (111567598): ubiquitin-conjugating enzyme E2 D2 [K06689; EC 2.3.2.23]
ube2d3 (111578754): ubiquitin-conjugating enzyme E2 D3 isoform X2 [K06689; EC 2.3.2.23]
111581548: ubiquitin-conjugating enzyme E2 D4-like [K06689; EC 2.3.2.23]
ube2d4 (111582571): ubiquitin-conjugating enzyme E2 D4 [K06689; EC 2.3.2.23]
111583747: ubiquitin-conjugating enzyme E2 2-like isoform X1 [K06689; EC 2.3.2.23]
ube2d1b (111588284): ubiquitin-conjugating enzyme E2 D1b [K06689; EC 2.3.2.23]
rhobtb2a (111578647): Rho-related BTB domain-containing protein 1/2 [K07868]
rhobtb4 (111583603): Rho-related BTB domain-containing protein 1/2 [K07868]
111571707: E3 ubiquitin-protein ligase Midline-1-like [K08285; EC 2.3.2.27]
mid1 (111583411): E3 ubiquitin-protein ligase Midline-1 isoform X1 [K08285; EC 2.3.2.27]
111566116: ubiquitin B/C [K08770]
ubb (111575192): polyubiquitin-B [K08770]
111572475: E3 ubiquitin-protein ligase CHIP-like [K09561; EC 2.3.2.27]
stub1 (111582878): E3 ubiquitin-protein ligase CHIP [K09561; EC 2.3.2.27]
111576570: F-box only protein 2 [K10099]
ddb2 (111582143): DNA damage-binding protein 2 [K10140]
cop1 (111562860): E3 ubiquitin-protein ligase COP1 [K10143; EC 2.3.2.27]
rchy1 (111583070): RING finger and CHY zinc finger domain-containing protein 1 isoform X1 [K10144; EC 2.3.2.27]
fbxw7 (111583026): F-box/WD repeat-containing protein 7 [K10260]
111588615: F-box/WD repeat-containing protein 7-like isoform X1 [K10260]
fbxw8 (111572557): F-box and WD-40 domain protein 8 [K10264]
fbxo4 (111575658): F-box protein 4 [K10291]
si:rp71-68n21.9 (111570569): kelch-like protein 9/13 [K10447]
klhl13 (111580631): kelch-like protein 9/13 [K10447]
keap1b (111570165): kelch-like protein 19 [K10456]
keap1a (111582902): kelch-like protein 19 [K10456]
ercc8 (111588634): DNA excision repair protein ERCC-8 [K10570]
det1 (111585861): de-etiolated-1 [K10571]
111570099: ubiquitin-conjugating enzyme E2 A [K10573; EC 2.3.2.23]
ube2al (111583023): ubiquitin conjugating enzyme E2 A, like [K10573; EC 2.3.2.23]
ube2b (111579021): ubiquitin-conjugating enzyme E2 B [K10574; EC 2.3.2.23]
111567164: ubiquitin-conjugating enzyme E2 G1-like [K10575; EC 2.3.2.23]
ube2g1a (111581638): ubiquitin-conjugating enzyme E2 G1a [K10575; EC 2.3.2.23]
111583950: ubiquitin-conjugating enzyme E2 G1-like [K10575; EC 2.3.2.23]
ube2h (111571449): ubiquitin-conjugating enzyme E2 H [K10576; EC 2.3.2.23]
111586641: ubiquitin-conjugating enzyme E2 H-like [K10576; EC 2.3.2.23]
111579416: ubiquitin-conjugating enzyme E2 I [K10577]
ube2ib (111584915): ubiquitin-conjugating enzyme E2 I [K10577]
ube2j1 (111580842): ubiquitin-conjugating enzyme E2 J1 [K10578; EC 2.3.2.23]
ube2m (111563048): NEDD8-conjugating enzyme Ubc12 [K10579; EC 2.3.2.34]
111565827: ubiquitin-conjugating enzyme E2 N-like [K10580; EC 2.3.2.23]
ube2na (111568342): ubiquitin-conjugating enzyme E2Na [K10580; EC 2.3.2.23]
ube2o (111564225): (E3-independent) E2 ubiquitin-conjugating enzyme UBE2O [K10581; EC 2.3.2.24]
ube2ql1 (111569838): ubiquitin-conjugating enzyme E2Q-like protein 1 [K10582; EC 2.3.2.23]
111571642: ubiquitin-conjugating enzyme E2 Q2-like [K10582; EC 2.3.2.23]
111587620: ubiquitin-conjugating enzyme E2 Q2-like isoform X1 [K10582; EC 2.3.2.23]
ube2s (111575001): ubiquitin-conjugating enzyme E2 S [K10583; EC 2.3.2.23]
ube2z (111562458): ubiquitin-conjugating enzyme E2 Z [K10585; EC 2.3.2.23]
birc6 (111586796): baculoviral IAP repeat-containing protein 6 isoform X1 [K10586; EC 2.3.2.23]
111568137: ubiquitin-protein ligase E3A [K10587; EC 2.3.2.26]
ube3a (111581091): ubiquitin-protein ligase E3A isoform X1 [K10587; EC 2.3.2.26]
ube3b (111568326): ubiquitin-protein ligase E3B [K10588; EC 2.3.2.26]
ube3c (111580007): ubiquitin-protein ligase E3C [K10589; EC 2.3.2.26]
trip12 (111576995): E3 ubiquitin-protein ligase TRIP12 isoform X1 [K10590; EC 2.3.2.26]
nedd4a (111577781): E3 ubiquitin-protein ligase NEDD4 isoform X1 [K10591; EC 2.3.2.26]
huwe1 (111576538): E3 ubiquitin-protein ligase HUWE1 isoform X1 [K10592; EC 2.3.2.26]
ubr5 (111569382): E3 ubiquitin-protein ligase UBR5 isoform X1 [K10593; EC 2.3.2.26]
herc1 (111569352): probable E3 ubiquitin-protein ligase HERC1 isoform X1 [K10594; EC 2.3.2.26]
111575636: probable E3 ubiquitin-protein ligase HERC1 isoform X1 [K10594; EC 2.3.2.26]
herc2 (111566455): E3 ubiquitin-protein ligase HERC2 isoform X1 [K10595; EC 2.3.2.26]
ube4a (111579797): ubiquitin conjugation factor E4 A [K10596; EC 2.3.2.27]
ube4b (111573236): ubiquitin conjugation factor E4 B isoform X2 [K10597; EC 2.3.2.27]
prpf19 (111572165): pre-mRNA-processing factor 19 [K10599; EC 2.3.2.27]
ubox5 (111573472): RING finger protein 37 isoform X1 [K10600; EC 2.3.2.27]
syvn1 (111565187): E3 ubiquitin-protein ligase synoviolin [K10601; EC 2.3.2.27]
111572047: E3 ubiquitin-protein ligase NHLRC1 [K10602; EC 2.3.2.27]
aire (111578821): autoimmune regulator [K10603]
mgrn1b (111582066): E3 ubiquitin-protein ligase MGRN1b isoform X1 [K10604; EC 2.3.2.27]
brca1 (111567306): breast cancer type 1 susceptibility protein isoform X1 [K10605; EC 2.3.2.27]
fancl (111573217): E3 ubiquitin-protein ligase FANCL isoform X1 [K10606; EC 2.3.2.27]
trim32 (111578238): E3 ubiquitin-protein ligase TRIM32 [K10607; EC 2.3.2.27]
trim37 (111568603): E3 ubiquitin-protein ligase TRIM37 [K10608; EC 2.3.2.27]
cul4b (111570109): cullin 4 [K10609]
cul4a (111578967): cullin 4 [K10609]
ddb1 (111581444): DNA damage-binding protein 1 [K10610]
rnf7 (111586020): RING-box protein 2 [K10611]
herc3 (111582664): probable E3 ubiquitin-protein ligase HERC3 isoform X1 [K10614; EC 2.3.2.26]
111586659: probable E3 ubiquitin-protein ligase HERC3 [K10614; EC 2.3.2.26]
herc4 (111573087): probable E3 ubiquitin-protein ligase HERC4 [K10615; EC 2.3.2.26]
111588764: probable E3 ubiquitin-protein ligase HERC4 [K10615; EC 2.3.2.26]
sae1 (111580587): SUMO-activating enzyme subunit 1 isoform X2 [K10684; EC 6.2.1.45]
uba2 (111568672): SUMO-activating enzyme subunit 2 [K10685; EC 6.2.1.45]
111572109: NEDD8-activating enzyme E1 catalytic subunit-like isoform X1 [K10686; EC 6.2.1.64]
uba3 (111588779): NEDD8-activating enzyme E1 catalytic subunit isoform X1 [K10686; EC 6.2.1.64]
ube2f (111573017): NEDD8-conjugating enzyme UBE2F [K10687; EC 2.3.2.34]
ube2wb (111572415): probable ubiquitin-conjugating enzyme E2 W-B [K10688; EC 2.3.2.23, 2.3.2.25]
uba6 (111567857): ubiquitin-like modifier-activating enzyme 6 [K10699; EC 6.2.1.45]
anapc13 (111576304): anaphase-promoting complex subunit 13 [K12456]
nedd4l (111577024): E3 ubiquitin-protein ligase NEDD4-like isoform X1 [K13305; EC 2.3.2.26]
birc2 (111580650): baculoviral IAP repeat-containing protein 2 [K16060]
birc7 (111574213): baculoviral IAP repeat-containing protein 7-like [K16061]
pias2 (111579325): E3 SUMO-protein ligase PIAS2 [K16063; EC 2.3.2.-]
pias4a (111568241): E3 SUMO-protein ligase PIAS4-A [K16065; EC 2.3.2.27]
111573404: ubiquitin-conjugating enzyme E2 E2-like [K20217; EC 2.3.2.23]
ube2e1 (111573405): ubiquitin-conjugating enzyme E2 E1 [K20217; EC 2.3.2.23]
111579335: ubiquitin-conjugating enzyme E2 E1-like [K20217; EC 2.3.2.23]
111579336: ubiquitin-conjugating enzyme E2 E2 [K20217; EC 2.3.2.23]
cblb (111567948): E3 ubiquitin-protein ligase CBL-B-like isoform X1 [K22517; EC 2.3.2.27]
cblc (111564200): E3 ubiquitin-protein ligase CBL-like isoform X1 [K22518; EC 2.3.2.27]
anapc15 (111570855): anaphase-promoting complex subunit 15 [K25228]
anapc16 (111568019): anaphase-promoting complex subunit 16 [K25229]
